Organism: Carica papaya
Source: MapMan bin assignment (PLAZA 5.0)

Genes assigned to this bin (1):
- Cpa.g.sc44.55

MapMan bin: RNA processing > pre-mRNA splicing > U2-type-intron-specific major spliceosome > U2 small nuclear ribonucleoprotein particle (snRNP) > splicing factor 3B complex > component SF3B4
Identifier: 16.2.1.2.4.4
Parent bin: RNA processing > pre-mRNA splicing > U2-type-intron-specific major spliceosome > U2 small nuclear ribonucleoprotein particle (snRNP) > splicing factor 3B complex
